UDP-alpha-D-xylose biosynthesis in Flagellimonas pacifica

Class: Nucleotide-sugar biosynthesis. Proteins placed by automatic annotation (unreviewed entries).

Other members. Genes: SAMN06265377_0700 (A0A285MCX7), SAMN06265377_3115 (A0A285MVY9)
